Selenocompound metabolism - Brevundimonas intermedia
KEGG pathway bir00450
Organism: Brevundimonas intermedia (Prokaryotes > Bacteria > Alphaproteobacteria > Brevundimonas)
Genes are placed on KEGG's reference pathway by orthology. The organism may not use every step.
Only part of this genome's gene assignments is listed here.
Class: Metabolism > Metabolism of other amino acids

Reactions:
  Selenate => Adenylyl selenate. ATP + Selenate <=> Diphosphate + Adenylyl selenate (R04929, EC 2.7.7.4). Catalysed by bifunctional enzyme CysN/CysC: cysN (ACETKC_04445); sulfate adenylyltransferase subunit 2: cysD (ACETKC_04440).
  L-Selenocysteine => L-Selenocystathionine. O-Phosphorylhomoserine + L-Selenocysteine <=> L-Selenocystathionine + Orthophosphate (R04944, EC 2.5.1.48). Catalysed by cystathionine gamma-synthase: metB (ACETKC_02935).
  L-Selenocystathionine => Selenohomocysteine. L-Selenocystathionine + H2O <=> Selenohomocysteine + Ammonia + Pyruvate (R04941, EC 4.4.1.13). Catalysed by cysteine-S-conjugate beta-lyase: metC (ACETKC_08770).
  Selenohomocysteine => L-Selenomethionine. Selenohomocysteine + 5-Methyltetrahydropteroyltri-L-glutamate <=> L-Selenomethionine + Tetrahydropteroyltri-L-glutamate (R09365, EC 2.1.1.14). Catalysed by 5-methyltetrahydropteroyltriglutamate--homocysteine methyltransferase: metE (ACETKC_05550).
  L-Selenomethionine => Selenomethionyl-tRNA(Met). ATP + L-Selenomethionine + tRNA(Met) <=> AMP + Diphosphate + Selenomethionyl-tRNA(Met) (R04773, EC 6.1.1.10). Catalysed by methionyl-tRNA synthetase: metG (ACETKC_05770).
  L-Selenocysteine => L-Selenocystathionine. O-Succinyl-L-homoserine + L-Selenocysteine <=> L-Selenocystathionine + Succinate (R04946, EC 2.5.1.48). Catalysed by cystathionine gamma-synthase: metB.
